Chlorophyll a biosynthesis II

Organism: Asparagus officinalis
Source: Plant Reactome R-AOF-1119605; GO: chlorophyll biosynthetic process (GO:0015995)

Inferred computationally, by protein orthology, from the curated rice pathway; names of forms and residue numbers follow that pathway's proteins.

Part of: Cofactor biosyntheses

Steps in order:

Step 1. geranylgeranyl-chlorophyll a+NADPH->dihydrogeranylgeranyl-chlorophyll a+NADP+
Inputs: geranylgeranyl-chlorophyll a + NADPH
Outputs: dihydrogeranylgeranyl-chlorophyll a + NADP+
Location: plastid stroma
Enzyme or catalyst: A4U43_C03F20990
Next: step 2

Step 2. dihydrogeranylgeranyl-chlorophyll a+NADPH->tetrahydrogeranylgeranyl-chlorophyll a+NADP+
Inputs: dihydrogeranylgeranyl-chlorophyll a + NADPH
Outputs: tetrahydrogeranylgeranyl-chlorophyll a + NADP+
Location: plastid stroma
Enzyme or catalyst: A4U43_C03F20990
Next: step 3

Step 3. tetrahydrogeranylgeranyl-chlorophyll a+NADPH->chlorophyll a+NADP+
Inputs: tetrahydrogeranylgeranyl-chlorophyll a + NADPH
Outputs: chlorophyll a + NADP+
Location: plastid stroma
Enzyme or catalyst: A4U43_C03F20990

Members (1): A4U43_C03F20990